Folate transport and metabolism - Streptomyces solicathayae
KEGG pathway ssli04981
Organism: Streptomyces solicathayae (Prokaryotes > Bacteria > Actinomycetota > Streptomyces)
Projected from a reference pathway through KEGG orthologs, so not all of it need apply to this organism.
Only part of this genome's gene assignments is listed here.
Class: Organismal Systems > Digestive system

[Genes]
* mmuM (R2D22_09090): homocysteine S-methyltransferase [K00547; EC 2.1.1.10]
* metH (R2D22_29820): 5-methyltetrahydrofolate--homocysteine methyltransferase [K00548; EC 2.1.1.13]
* glyA (R2D22_11335): glycine hydroxymethyltransferase [K00600; EC 2.1.2.1]
* glyA (R2D22_11870): glycine hydroxymethyltransferase [K00600; EC 2.1.2.1]
* glyA (R2D22_14595): glycine hydroxymethyltransferase [K00600; EC 2.1.2.1]
